Fatty acid beta-oxidation in Flavobacterium segetis

Class: Lipid metabolism. Proteins placed by automatic annotation (unreviewed entries).

Member: 3-hydroxyacyl-CoA dehydrogenase (EC 1.1.1.35). Genes: SAMN05444396_10175 (A0A1M5DZT8)
  a (3S)-3-hydroxyacyl-CoA + NAD(+) = a 3-oxoacyl-CoA + NADH + H(+) [RHEA:22432]
